# Monobactam biosynthesis - Sulfuriroseicoccus oceanibius
KEGG pathway soa00261
Organism: Sulfuriroseicoccus oceanibius (Prokaryotes > Bacteria > Verrucomicrobiota > Sulfuriroseicoccus)
Projected from a reference pathway through KEGG orthologs, so not all of it need apply to this organism.
Class: Metabolism > Biosynthesis of other secondary metabolites

Reactions:
* L-Aspartate => 4-Phospho-L-aspartate. ATP + L-Aspartate <=> ADP + 4-Phospho-L-aspartate (R00480, EC 2.7.2.4). Catalysed by aspartate kinase: G3M56_010660.
* Sulfate => Adenylyl sulfate. ATP + Sulfate <=> Diphosphate + Adenylyl sulfate (R00529, EC 2.7.7.4). Catalysed by sulfate adenylyltransferase subunit 1: cysN (G3M56_002305); sulfate adenylyltransferase subunit 2: cysD (G3M56_002300).
* Pyruvate + L-Aspartate 4-semialdehyde => (2S,4S)-4-Hydroxy-2,3,4,5-tetrahydrodipicolinate. L-Aspartate 4-semialdehyde + Pyruvate <=> (2S,4S)-4-Hydroxy-2,3,4,5-tetrahydrodipicolinate + H2O (R10147, EC 4.3.3.7). Catalysed by 4-hydroxy-tetrahydrodipicolinate synthase: G3M56_009055.
* (2S,4S)-4-Hydroxy-2,3,4,5-tetrahydrodipicolinate => 2,3,4,5-Tetrahydrodipicolinate. 2,3,4,5-Tetrahydrodipicolinate + NAD+ + H2O <=> (2S,4S)-4-Hydroxy-2,3,4,5-tetrahydrodipicolinate + NADH + H+ (R04198, EC 1.17.1.8). Catalysed by 4-hydroxy-tetrahydrodipicolinate reductase: G3M56_009060.
* (2S,4S)-4-Hydroxy-2,3,4,5-tetrahydrodipicolinate => 2,3,4,5-Tetrahydrodipicolinate. 2,3,4,5-Tetrahydrodipicolinate + NADP+ + H2O <=> (2S,4S)-4-Hydroxy-2,3,4,5-tetrahydrodipicolinate + NADPH + H+ (R04199, EC 1.17.1.8). Catalysed by 4-hydroxy-tetrahydrodipicolinate reductase: G3M56_009060.

Other genes on the map:
* G3M56_013145: aspartate-semialdehyde dehydrogenase [K00133; EC 1.2.1.11]
